# Cell wall organisation > cell wall proteins > hydroxyproline-rich glycoprotein activities > extensin activities > extensin glycosylation > extensin beta-1,3-arabinofuranosyltransferase (XEG113)

Organism: Micromonas commoda
Source: MapMan bin assignment (PLAZA 5.0)

Genes assigned to this bin (2):
- MCO04G331
- MCO06G136

Identifier: 21.4.1.3.3.3
Parent bin: Cell wall organisation > cell wall proteins > hydroxyproline-rich glycoprotein activities > extensin activities > extensin glycosylation
